Glycine biosynthesis in Gallibacterium salpingitidis

Class: Amino-acid biosynthesis. Proteins placed by automatic annotation (unreviewed entries).

Sub-pathway: glycine from L-serine
Step 1 of 1: glycine hydroxymethyltransferase (EC 2.1.2.1). Genes: glyA (QS62_05700, A0A1A7NYY2)
  (6R)-5,10-methylene-5,6,7,8-tetrahydrofolate + glycine + H2O = (6S)-5,6,7,8-tetrahydrofolate + L-serine [RHEA:15481]
